Lipids in Herbiconiux ginsengi CGMCC 4 3491
Subsystem of EMBL GEMs Herbiconiux ginsengi CGMCC 4 3491, a genome-scale metabolic model of Herbiconiux ginsengi CGMCC 4 3491. It holds 3 reactions and 3 genes.
The model file names no subsystems; reactions are grouped by the subsystem or pathway that their identifiers have in BiGG, VMH, KEGG or MetaCyc, so a group may be only a fragment of its pathway.

1. Acetyl CoA C acyltransferase  dodecanoyl CoA
   Acetyl-CoA + Dodecanoyl CoA n C120CoA <-> 3-Oxotetradecanoyl-CoA + CoA  (cytosol)

2. Acyl CoA dehydrogenase  dodecanoyl CoA
   NAD+ + Dodecanoyl CoA n C120CoA <-> H+ + NADH + Trans Dodec 2 enoyl CoA  (cytosol)
   Genes: WP_092558145.1

3. B-ketoacyl synthetase (n-C14:0), EC 2.3.1.41
   Acetyl-CoA + 17 H+ + 6 Malonyl-CoA + 12 NADPH -> 6 CO2 + 7 CoA + 5 H2O + 12 NADP+ + Tetradecanoate (n-C14:0)  (cytosol)
   Genes: WP_092552540.1 and WP_092558006.1